One subsystem of AGORA2 Dorea formicigenerans ERR1022384, a genome-scale metabolic model of Dorea formicigenerans ERR1022384, version 2.01: 16 reactions and 22 genes.

1. aspartate kinase, irreversible
   L-aspartate + ATP → 4-Phospho-L-aspartate + ADP  (cytosol)
   Genes: ERR1022384.contigs.RAST.CDS.2636 or ERR1022384.contigs.RAST.CDS.1586

2. aspartate-semialdehyde dehydrogenase, EC 1.2.1.11
   L-Aspartate 4-semialdehyde + NADP+ + phosphate ⇌ 4-Phospho-L-aspartate + H+ + NADPH  (cytosol)
   Genes: ERR1022384.contigs.RAST.CDS.2703

3. homoserine dehydrogenase (NADH), EC 1.1.1.3
   L-homoserine + NAD+ ⇌ L-Aspartate 4-semialdehyde + H+ + NADH  (cytosol)
   Genes: ERR1022384.contigs.RAST.CDS.2030 or ERR1022384.contigs.RAST.CDS.1585

4. homoserine dehydrogenase (NADPH), EC 1.1.1.3
   L-homoserine + NADP+ ⇌ L-Aspartate 4-semialdehyde + H+ + NADPH  (cytosol)
   Genes: ERR1022384.contigs.RAST.CDS.2030 or ERR1022384.contigs.RAST.CDS.1585

5. homoserine kinase, EC 2.7.1.39
   ATP + L-homoserine → ADP + H+ + O-phosphonato-L-homoserine(2-)  (cytosol)
   Genes: ERR1022384.contigs.RAST.CDS.756

6. Threonine Synthase, EC 4.2.3.1
   H2O + O-phosphonato-L-homoserine(2-) → phosphate + L-threonine  (cytosol)
   Genes: ERR1022384.contigs.RAST.CDS.1547

7. Threonine aldolase
   L-threonine → Acetaldehyde + Glycine  (cytosol)
   Genes: ERR1022384.contigs.RAST.CDS.2483

8. glycine-cleavage complex, EC 1.4.4.2
   Glycine + H+ + Lipoylprotein → S-Aminomethyldihydrolipoylprotein + CO2  (cytosol)
   Genes: (ERR1022384.contigs.RAST.CDS.2337 or ERR1022384.contigs.RAST.CDS.1369) or (ERR1022384.contigs.RAST.CDS.2626 or ERR1022384.contigs.RAST.CDS.1368)

9. glycine cleavage complex, EC 2.1.2.10
   S-Aminomethyldihydrolipoylprotein + 5,6,7,8-Tetrahydrofolate → Dihydrolipolprotein + 5,10-Methylenetetrahydrofolate + Ammonium  (cytosol)
   Genes: ERR1022384.contigs.RAST.CDS.1366 and ERR1022384.contigs.RAST.CDS.1367

10. glycine-cleavage complex, EC 1.8.1.4
   Dihydrolipolprotein + NAD+ → H+ + Lipoylprotein + NADH  (cytosol)
   Genes: ERR1022384.contigs.RAST.CDS.1372 or (ERR1022384.contigs.RAST.CDS.1367 and unknown gene) or ((ERR1022384.contigs.RAST.CDS.2626 or ERR1022384.contigs.RAST.CDS.1368) and ERR1022384.contigs.RAST.CDS.1367 and (ERR1022384.contigs.RAST.CDS.2337 or ERR1022384.contigs.RAST.CDS.1369))

11. L-Threonine Deaminase, EC 4.3.1.19
   L-threonine → 2-Oxobutanoate + Ammonium  (cytosol)
   Genes: ERR1022384.contigs.RAST.CDS.2989

12. 3-Phospho-D-glycerateNAD+ 2-oxidoreductase, EC 1.1.1.95
   3-Phospho-D-glycerate + NAD+ ⇌ 3-phosphonatooxypyruvate(3-) + H+ + NADH  (cytosol)
   Genes: ERR1022384.contigs.RAST.CDS.1637 or ERR1022384.contigs.RAST.CDS.2825

13. Phosphoserine Transaminase, EC 2.6.1.52
   3-phosphonatooxypyruvate(3-) + L-glutamate → 2-Oxoglutarate + O-Phospho-L-serine  (cytosol)
   Genes: ERR1022384.contigs.RAST.CDS.2824

14. Phosphoserine Phosphatase (L-Serine), EC 3.1.3.3
   H2O + O-Phospho-L-serine → phosphate + L-serine  (cytosol)
   Genes: ERR1022384.contigs.RAST.CDS.756

15. glycine hydroxymethyltransferase
   L-serine + 5,6,7,8-Tetrahydrofolate → Glycine + H2O + 5,10-Methylenetetrahydrofolate  (cytosol)
   Genes: ERR1022384.contigs.RAST.CDS.1365 or ERR1022384.contigs.RAST.CDS.1981

16. serine-pyruvate aminotransferase, EC 2.6.1.51
   Pyruvate + L-serine ⇌ L-alanine + 3-hydroxypyruvate  (cytosol)
   Genes: ERR1022384.contigs.RAST.CDS.1661 and ERR1022384.contigs.RAST.CDS.1661

Subsystem: Glycine, serine, alanine, and threonine metabolism